Tetrahydrofolate biosynthesis in Aurantiacibacter arachoides

Class: Cofactor biosynthesis. Proteins placed by automatic annotation (unreviewed entries).

Sub-pathway: 7,8-dihydrofolate from 2-amino-4-hydroxy-6-hydroxymethyl-7,8-dihydropteridine diphosphate and 4-aminobenzoate
Step 1 of 2: dihydropteroate synthase (EC 2.5.1.15). Genes: folP (GRI62_08005, A0A845A0S6)
  (7,8-dihydropterin-6-yl)methyl diphosphate + 4-aminobenzoate = 7,8-dihydropteroate + diphosphate [RHEA:19949]

Sub-pathway: 5,6,7,8-tetrahydrofolate from 7,8-dihydrofolate
Step 1 of 1: dihydrofolate reductase (EC 1.5.1.3). Genes: GRI62_14040 (A0A845A4W2)
  (6S)-5,6,7,8-tetrahydrofolate + NADP(+) = 7,8-dihydrofolate + NADPH + H(+) [RHEA:15009]

Not placed at a step:
Other members. Genes: folK (GRI62_11955, A0A845A9Q6)
